Ectoine biosynthesis in Corynebacterium mycetoides

Class: Amine and polyamine biosynthesis. Proteins placed by automatic annotation (unreviewed entries).

Sub-pathway: L-ectoine from L-aspartate 4-semialdehyde
Step 3 of 3: ectoine synthase (EC 4.2.1.108). Genes: SAMN04488535_2175 (A0A1G9QZ18), SAMN04488535_0033 (A0A1G9R142)
  (2S)-4-acetamido-2-aminobutanoate = L-ectoine + H2O [RHEA:17281]
